(R)-pantothenate biosynthesis in Eimeria maxima

Class: Cofactor biosynthesis. Proteins placed by automatic annotation (unreviewed entries).

Sub-pathway: (R)-pantoate from 3-methyl-2-oxobutanoate
Step 1 of 2: 3-methyl-2-oxobutanoate hydroxymethyltransferase (EC 2.1.2.11). Genes: EMWEY_00013960 (U6M280)
  (6R)-5,10-methylene-5,6,7,8-tetrahydrofolate + 3-methyl-2-oxobutanoate + H2O = 2-dehydropantoate + (6S)-5,6,7,8-tetrahydrofolate [RHEA:11824]
